Phenylalanine metabolism in Bradyrhizobium japonicum WSM2793
Subsystem of AGORA2 Bradyrhizobium japonicum WSM2793, a genome-scale metabolic model of Bradyrhizobium japonicum WSM2793, version 2.01. It holds 18 reactions and 33 genes.

reaction | equation | compartment | EC | gene rule | PMID
3-hydroxycinnamate hydroxylase | 3-hydroxycinnamic acid + proton + Nicotinamide adenine dinucleotide - reduced + O2 -> 2,3-dihydroxicinnamic acid + Water + Nicotinamide adenine dinucleotide | cytosol | 1.14.13.- | A3AS_RS0127005 | -
3-(3-hydroxy-phenyl)propionate hydroxylase | 3-(3-hydroxy-phenyl)propionate + proton + Nicotinamide adenine dinucleotide - reduced + O2 -> 3-(2,3-Dihydroxyphenyl)propanoate + Water + Nicotinamide adenine dinucleotide | cytosol | 1.14.13.- | A3AS_RS0127005 | -
L-Arogenate hydro-lyase | L-Arogenate + proton -> Carbon dioxide + Water + L-phenylalanine | cytosol | 4.2.1.51 | 1038866.3.3763_14.peg | -
Phenylalanine Transaminase | 2-Oxoglutarate + L-phenylalanine <-> L-glutamate + keto-phenylpyruvate | cytosol | 2.6.1.1, 2.6.1.42, 2.6.1.5, 2.6.1.57, 2.6.1.58, 2.6.1.9 | 1038866.3.1163_21.peg or 1038866.3.247_21.peg or 1038866.3.2609_21.peg or 1038866.3.3380_21.peg or 1038866.3.4259_21.peg or 1038866.3.5868_21.peg or 1038866.3.60_21.peg or 1038866.3.7072_21.peg or 1038866.3.7495_21.peg or 1038866.3.7629_17_20.peg or 1038866.3.7629_17_20.peg or 1038866.3.941_21.peg | -
Phenylpyruvate:Oxygen Oxidoreductase (Hydroxylating, Decarboxylating) | O2 + keto-phenylpyruvate -> 2-Hydroxyphenylacetate + Carbon dioxide | cytosol | 1.13.11.27 | A3AS_RS0132000 or A3AS_RS0106890 | -
3-deoxy-D-arabino-heptulosonate 7-phosphate synthetase | D-Erythrose 4-phosphate + Water + Phosphoenolpyruvate -> 2-Dehydro-3-deoxy-D-arabino-heptonate 7-phosphate + hydrogenphosphate | cytosol | 4.1.2.15 | unknown gene and A3AS_RS0128515 and A3AS_RS0140310 | -
3-dehydroquinate synthase | 2-Dehydro-3-deoxy-D-arabino-heptonate 7-phosphate -> 3-Dehydroquinate + hydrogenphosphate | cytosol | 4.2.3.4 | A3AS_RS0126555 | -
3-dehydroquinate dehydratase, irreversible | 3-Dehydroquinate -> 3-Dehydroshikimate + Water | cytosol | 4.2.1.10 | A3AS_RS0137945 or A3AS_RS0104085 or A3AS_RS0139845 | -
shikimate dehydrogenase | 3-Dehydroshikimate + proton + Nicotinamide adenine dinucleotide phosphate - reduced <-> Nicotinamide adenine dinucleotide phosphate + Shikimate | cytosol | 1.1.1.25 | (A3AS_RS0114455 or A3AS_RS0122315 or A3AS_RS0137915) or A3AS_RS0106925 | -
shikimate kinase | ATP + Shikimate -> ADP + proton + Shikimate 5-phosphate | cytosol | 2.7.1.71 | 1038866.3.1696_1.peg | -
3-phosphoshikimate 1-carboxyvinyltransferase | Phosphoenolpyruvate + Shikimate 5-phosphate <-> 5-O-(1-Carboxyvinyl)-3-phosphoshikimate + hydrogenphosphate | cytosol | 2.5.1.19 | 1038866.3.5289_6.peg | -
chorismate synthase | 5-O-(1-Carboxyvinyl)-3-phosphoshikimate -> chorismate + hydrogenphosphate | cytosol | 4.2.3.5 | 1038866.3.5995_9.peg | -
chorismate mutase | chorismate -> Prephenate | cytosol | 5.4.99.5 | 1038866.3.7628_10.peg | -
L-arogenate:2-oxoglutarate aminotransferase | L-Arogenate + Oxaloacetate <-> L-aspartate + Prephenate | cytosol | 2.6.1.57 | 1038866.3.1163_21.peg or 1038866.3.247_21.peg or 1038866.3.2609_21.peg or 1038866.3.3380_21.peg or 1038866.3.4259_21.peg or 1038866.3.5868_21.peg or 1038866.3.60_21.peg or 1038866.3.7072_21.peg or 1038866.3.7495_21.peg or 1038866.3.7629_17_20.peg or 1038866.3.7629_17_20.peg or 1038866.3.941_21.peg | -
prephenate dehydratase | proton + Prephenate -> Carbon dioxide + Water + keto-phenylpyruvate | cytosol | 4.2.1.51 | 1038866.3.3240_13.peg or 1038866.3.3763_14.peg | -
Melilotate 3-monooxygenase | proton + Melilotate + Nicotinamide adenine dinucleotide - reduced + O2 -> 3-(2,3-Dihydroxyphenyl)propanoate + Water + Nicotinamide adenine dinucleotide | cytosol | 1.14.13.4 | A3AS_RS0127005 | -
2-oxopent-4-enoate hydratase | Water + 2-Oxopent-4-enoate -> 4-Hydroxy-2-oxopentanoate | cytosol | 4.2.1.80 | A3AS_RS0142855 or A3AS_RS0113510 | -
Phenylacetate Coenzyme A Ligase | ATP + Coenzyme A + phenylacetate -> AMP + phenylacetyl-CoA(4-) + Diphosphate | cytosol | 6.2.1.30 | A3AS_RS0100255 | -

Genes: A3AS_RS0127005, 1038866.3.3763_14.peg, 1038866.3.7628_10.peg, 1038866.3.5995_9.peg, A3AS_RS0128515, A3AS_RS0140310, A3AS_RS0126555, A3AS_RS0137945, A3AS_RS0104085, A3AS_RS0139845, 1038866.3.1163_21.peg, 1038866.3.247_21.peg, 1038866.3.2609_21.peg, 1038866.3.3380_21.peg, 1038866.3.4259_21.peg, 1038866.3.5868_21.peg, 1038866.3.60_21.peg, 1038866.3.7072_21.peg, 1038866.3.7495_21.peg, 1038866.3.7629_17_20.peg, 1038866.3.941_21.peg, A3AS_RS0142855, A3AS_RS0113510, A3AS_RS0100255, 1038866.3.3240_13.peg, A3AS_RS0132000, A3AS_RS0106890, 1038866.3.5289_6.peg, A3AS_RS0114455, A3AS_RS0122315, A3AS_RS0137915, A3AS_RS0106925, 1038866.3.1696_1.peg